One subsystem of AGORA2 Rhodococcus erythropolis BG43, a genome-scale metabolic model of Rhodococcus erythropolis BG43, version 2.01: 10 reactions and 8 genes.

reaction | equation | compartment | EC | gene rule | PMID
1,4-beta-D-Glucan glucohydrolase | cellobiose + H2O => 2 D-glucose | cytosol | 3.2.1.21 | Rhodococcus_erythropolis_BG43__.RAST.CDS.2761 or Rhodococcus_erythropolis_BG43__.RAST.CDS.3649 | -
beta-glucosidase (methyl-alpha-D-glucoside) | H2O + alpha-Methyl-D-glucoside <=> D-glucose + methanol | cytosol | 3.2.1.21 | Rhodococcus_erythropolis_BG43__.RAST.CDS.2761 or Rhodococcus_erythropolis_BG43__.RAST.CDS.3649 | -
beta-glucosidase | H2O + beta-Methylglucoside <=> D-glucose + methanol | cytosol | 3.2.1.21 | Rhodococcus_erythropolis_BG43__.RAST.CDS.3649 or Rhodococcus_erythropolis_BG43__.RAST.CDS.2761 | -
beta-fructofuranosidase | H2O + Sucrose 6-phosphate => D-Fructose + D-Glucose 6-phosphate | cytosol | 3.2.1.26 | - | -
alpha,alpha-trehalose-phosphate synthase (UDP-forming) | D-Glucose 6-phosphate + UDPglucose => H+ + alpha,alpha-Trehalose 6-phosphate + UDP | cytosol | 2.4.1.15 | Rhodococcus_erythropolis_BG43__.RAST.CDS.1285 or Rhodococcus_erythropolis_BG43__.RAST.CDS.932 | -
trehalose-phosphatase | H2O + alpha,alpha-Trehalose 6-phosphate => phosphate + Trehalose | cytosol | 3.1.3.12 | Rhodococcus_erythropolis_BG43__.RAST.CDS.2803 or Rhodococcus_erythropolis_BG43__.RAST.CDS.739 | -
Alpha, Alpha-Trehalase | H2O + Trehalose => 2 D-glucose | cytosol | 3.2.1.28 | - | -
glycogen phosphorylase | Glycogen + phosphate => D-Glucose 1-phosphate | cytosol | - | Rhodococcus_erythropolis_BG43__.RAST.CDS.3731 | -
Alpha-Glucosidase | H2O + Maltose => 2 D-glucose | cytosol | 3.2.1.20 | Rhodococcus_erythropolis_BG43__.RAST.CDS.3670 | -
maltose-6-phosphate hydrolase | H2O + Maltose 6-phosphate => D-Glucose 6-phosphate + D-glucose | cytosol | 3.2.1.122 | - | -

Subsystem: Starch and sucrose metabolism